A KEGG organism pathway
Organism: Nocardia mangyaensis (Prokaryotes > Bacteria > Actinomycetota > Nocardia)
Projected from a reference pathway through KEGG orthologs, so not all of it need apply to this organism.

Genes
* BOX37_13680: hypothetical protein [K10915; EC 2.3.-.-]
* BOX37_09580: anthranilate synthase component I [K01657; EC 4.1.3.27]
* BOX37_02970: 3-deoxy-7-phosphoheptulonate synthase [K01626; EC 2.5.1.54]
* BOX37_08940: 3-deoxy-7-phosphoheptulonate synthase [K01626; EC 2.5.1.54]
* BOX37_17095: 3-deoxy-7-phosphoheptulonate synthase [K01626; EC 2.5.1.54]
* BOX37_22735: DNA-binding response regulator [K07667]
* BOX37_02620: glutamate decarboxylase [K01580; EC 4.1.1.15]
* BOX37_02625: amino acid:proton antiporter [K20265]
* BOX37_17640: ABC transporter substrate-binding protein [K02055]
* BOX37_17630: ABC transporter permease [K02053]
* BOX37_17635: ABC transporter permease [K02054]
* BOX37_17625: spermidine/putrescine ABC transporter ATP-binding protein [K02052]
* BOX37_09525: branched-chain amino acid ABC transporter substrate-binding protein [K01999]
* BOX37_09655: branched chain amino acid ABC transporter substrate-binding protein [K01999]
* BOX37_13410: ABC transporter substrate-binding protein [K01999]
* BOX37_09535: branched-chain amino acid ABC transporter permease [K01997]
* BOX37_09660: branched-chain amino acid ABC transporter permease [K01997]
* BOX37_09530: urea ABC transporter permease [K01998]
* BOX37_09665: branched-chain amino acid ABC transporter permease [K01998]
* livG (BOX37_09545): high-affinity branched-chain amino acid ABC transporter ATP-binding protein LivG [K01995]
* BOX37_09670: hypothetical protein [K01995]
* BOX37_13400: ABC transporter ATP-binding protein [K01995]
* BOX37_18285: ABC transporter ATP-binding protein [K01995]
* BOX37_09540: ABC transporter ATP-binding protein [K01996]
* BOX37_12920: hypothetical protein [K01996]
* BOX37_13395: ABC transporter ATP-binding protein [K01996]
* BOX37_18280: ABC transporter ATP-binding protein [K01996]
* BOX37_32035: hydrolase [K13075; EC 3.1.1.81]
* BOX37_02365: acyl-CoA synthetase [K01897; EC 6.2.1.3]
* BOX37_10905: long-chain fatty acid--CoA ligase [K01897; EC 6.2.1.3]
* BOX37_15865: AMP-dependent synthetase [K01897; EC 6.2.1.3]
* BOX37_16210: long-chain fatty acid--CoA ligase [K01897; EC 6.2.1.3]
* BOX37_17290: hypothetical protein [K01897; EC 6.2.1.3]
* BOX37_17440: AMP-dependent synthetase [K01897; EC 6.2.1.3]
* BOX37_18485: AMP-dependent synthetase [K01897; EC 6.2.1.3]
* BOX37_20180: AMP-dependent synthetase [K01897; EC 6.2.1.3]
* BOX37_25060: long-chain fatty acid--CoA ligase [K01897; EC 6.2.1.3]
* BOX37_01545: Crp/Fnr family transcriptional regulator [K10914]
* BOX37_08210: hypothetical protein [K10914]
* BOX37_15970: hypothetical protein [K01497; EC 3.5.4.25]
* BOX37_00540: hypothetical protein [K09936]
* BOX37_13175: hypothetical protein [K02035]
* BOX37_14440: hypothetical protein [K02035]
* BOX37_19595: peptide-binding protein [K02035]
* BOX37_24445: transporter [K02035]
* BOX37_26930: ABC transporter substrate-binding protein [K02035]
* BOX37_13180: hypothetical protein [K02033]
* BOX37_14435: hypothetical protein [K02033]
* BOX37_24450: ABC transporter permease [K02033]
* BOX37_26925: ABC transporter permease [K02033]
* BOX37_13185: hypothetical protein [K02034]
* BOX37_14430: hypothetical protein [K02031]
* BOX37_24455: ABC transporter permease [K02034]
* BOX37_13190: hypothetical protein [K02031]
* BOX37_24460: ABC transporter ATP-binding protein [K02031]
* BOX37_11500: preprotein translocase YidC [K03217]
* BOX37_32525: membrane protein insertase YidC [K03217]
* BOX37_29290: preprotein translocase subunit SecE [K03073]
* BOX37_19010: preprotein translocase subunit SecG [K03075]
* BOX37_03905: preprotein translocase subunit SecY [K03076]
* BOX37_19610: preprotein translocase subunit YajC [K03210]
* BOX37_24535: preprotein translocase subunit SecA [K03070; EC 7.4.2.8]
* BOX37_21695: signal recognition particle-docking protein FtsY [K03110]
* BOX37_21670: signal recognition particle protein [K03106; EC 3.6.5.4]

Name of this pathway: Quorum sensing - Nocardia mangyaensis
KEGG pathway nsl02024
Class: Cellular Processes > Cellular community - prokaryotes

Quorum sensing (QS) is a regulatory system that allows bacteria to share information about cell density and adjust gene expression accordingly. All QS bacteria produce and release chemical signal molecules called autoinducers (AIs) that increase in concentration as a function of cell density. The most commonly studied AIs belong to one of the following three categories: acylated homoserine lactones, also referred to as AI-1, used by Gram-negative bacteria; peptide signals, used by Gram-positive bacteria; and AI-2, used by both Gram-negative and Gram-positive bacteria. QS can be divided into at least 4 steps: production of AIs by the bacterial cell; release of AIs, either actively or passively, into the surrounding environment; recognition of AIs by specific receptors; and leading to changes in gene regulation once they exceed a threshold concentration. The processes controlled by QS include virulence, competence, conjugation, antibiotic production, motility, sporulation, and biofilm formation.
